# Valine, leucine and isoleucine biosynthesis - Ruminococcaceae bacterium CPB6
KEGG pathway rbp00290
Organism: Ruminococcaceae bacterium CPB6 (Prokaryotes > Bacteria > Clostridia > unclassified Oscillospiraceae)
Genes are placed on KEGG's reference pathway by orthology. The organism may not use every step.
Class: Metabolism > Amino acid metabolism

Valine/isoleucine biosynthesis, pyruvate => valine / 2-oxobutanoate => isoleucine (module M00019, complete in this genome)
1. Pyruvate => (S)-2-Acetolactate. (S)-2-Acetolactate + CO2 <=> 2 Pyruvate (R00226, EC 2.2.1.6). Catalysed by acetolactate synthase I/II/III large subunit: B6259_01625, B6259_09735; acetolactate synthase I/III small subunit: B6259_01630, B6259_09740.
2. (S)-2-Acetolactate <=> 3-Hydroxy-3-methyl-2-oxobutanoic acid (R05071, EC 1.1.1.86). Catalysed by ketol-acid reductoisomerase: B6259_09745.
3. 3-Hydroxy-3-methyl-2-oxobutanoic acid <=> (R)-2,3-Dihydroxy-3-methylbutanoate. (R)-2,3-Dihydroxy-3-methylbutanoate + NADP+ <=> 3-Hydroxy-3-methyl-2-oxobutanoic acid + NADPH + H+ (R04440, EC 1.1.1.86). Catalysed by ketol-acid reductoisomerase: B6259_09745.
Alternative to steps 2-3: (S)-2-Acetolactate => (R)-2,3-Dihydroxy-3-methylbutanoate. (R)-2,3-Dihydroxy-3-methylbutanoate + NADP+ <=> (S)-2-Acetolactate + NADPH + H+ (R04439, EC 1.1.1.86). Catalysed by ketol-acid reductoisomerase: B6259_09745.
4. (R)-2,3-Dihydroxy-3-methylbutanoate => 3-Methyl-2-oxobutanoic acid. (R)-2,3-Dihydroxy-3-methylbutanoate <=> 3-Methyl-2-oxobutanoic acid + H2O (R04441, EC 4.2.1.9). Catalysed by dihydroxy-acid dehydratase: B6259_05505.
5. 3-Methyl-2-oxobutanoic acid => L-Valine. L-Valine + 2-Oxoglutarate <=> 3-Methyl-2-oxobutanoic acid + L-Glutamate (R01214, EC 2.6.1.42). Catalysed by branched-chain amino acid aminotransferase: B6259_04010.
6. New starting compound: 2-Oxobutanoate => (S)-2-Aceto-2-hydroxybutanoate. Pyruvate + 2-Oxobutanoate <=> (S)-2-Aceto-2-hydroxybutanoate + CO2 (R08648, EC 2.2.1.6). Catalysed by acetolactate synthase I/II/III large subunit: B6259_01625, B6259_09735; acetolactate synthase I/III small subunit: B6259_01630, B6259_09740.
7. (S)-2-Aceto-2-hydroxybutanoate <=> (R)-3-Hydroxy-3-methyl-2-oxopentanoate (R05069, EC 1.1.1.86). Catalysed by ketol-acid reductoisomerase: B6259_09745.
8. (R)-3-Hydroxy-3-methyl-2-oxopentanoate <=> (R)-2,3-Dihydroxy-3-methylpentanoate. (R)-2,3-Dihydroxy-3-methylpentanoate + NADP+ <=> (R)-3-Hydroxy-3-methyl-2-oxopentanoate + NADPH + H+ (R05068, EC 1.1.1.86). Catalysed by ketol-acid reductoisomerase: B6259_09745.
9. (R)-2,3-Dihydroxy-3-methylpentanoate => (S)-3-Methyl-2-oxopentanoic acid. (R)-2,3-Dihydroxy-3-methylpentanoate <=> (S)-3-Methyl-2-oxopentanoic acid + H2O (R05070, EC 4.2.1.9). Catalysed by dihydroxy-acid dehydratase: B6259_05505.
10. (S)-3-Methyl-2-oxopentanoic acid => L-Isoleucine. L-Isoleucine + 2-Oxoglutarate <=> (S)-3-Methyl-2-oxopentanoic acid + L-Glutamate (R02199, EC 2.6.1.42). Catalysed by branched-chain amino acid aminotransferase: B6259_04010.

Leucine biosynthesis, 2-oxoisovalerate => 2-oxoisocaproate (module M00432, complete in this genome)
1. 3-Methyl-2-oxobutanoic acid + Acetyl-CoA => alpha-Isopropylmalate. alpha-Isopropylmalate + CoA <=> Acetyl-CoA + 3-Methyl-2-oxobutanoic acid + H2O (R01213, EC 2.3.3.13). Catalysed by 2-isopropylmalate synthase: B6259_09010.
2. alpha-Isopropylmalate <=> (2R,3S)-3-Isopropylmalate. alpha-Isopropylmalate <=> 2-Isopropylmaleate + H2O (R03968, EC 4.2.1.33). Catalysed by 3-isopropylmalate/(R)-2-methylmalate dehydratase large subunit: B6259_00595; 3-isopropylmalate/(R)-2-methylmalate dehydratase small subunit: B6259_00600. Then: (2R,3S)-3-Isopropylmalate <=> 2-Isopropylmaleate + H2O (R04001, EC 4.2.1.33). Catalysed by 3-isopropylmalate/(R)-2-methylmalate dehydratase large subunit: B6259_00595; 3-isopropylmalate/(R)-2-methylmalate dehydratase small subunit: B6259_00600.
3. (2R,3S)-3-Isopropylmalate => 4-Methyl-2-oxopentanoate. (2R,3S)-3-Isopropylmalate + NAD+ <=> (2S)-2-Isopropyl-3-oxosuccinate + NADH + H+ (R04426, EC 1.1.1.85). Catalysed by 3-isopropylmalate dehydrogenase: B6259_09005. Then: 4-Methyl-2-oxopentanoate + CO2 <=> (2S)-2-Isopropyl-3-oxosuccinate (R01652). Non-enzymatic.

Isoleucine biosynthesis, pyruvate => 2-oxobutanoate (module M00535, partly present)
1. Pyruvate => (R)-2-Methylmalate. Reaction R07399. No gene is listed for this step.
2. (R)-2-Methylmalate => 2-Methylmaleate. (R)-2-Methylmalate <=> 2-Methylmaleate + H2O (R03896, EC 4.2.1.35). Catalysed by 3-isopropylmalate/(R)-2-methylmalate dehydratase large subunit: B6259_00595; 3-isopropylmalate/(R)-2-methylmalate dehydratase small subunit: B6259_00600.
3. 2-Methylmaleate => D-erythro-3-Methylmalate. 2-Methylmaleate + H2O <=> D-erythro-3-Methylmalate (R03898, EC 4.2.1.35). Catalysed by 3-isopropylmalate/(R)-2-methylmalate dehydratase large subunit: B6259_00595; 3-isopropylmalate/(R)-2-methylmalate dehydratase small subunit: B6259_00600.
4. D-erythro-3-Methylmalate => 2-Oxobutanoate. 2-Oxobutanoate + CO2 + NADH + H+ <=> D-erythro-3-Methylmalate + NAD+ (R00994, EC 1.1.1.85). Catalysed by 3-isopropylmalate dehydrogenase: B6259_09005.

Further reactions
L-Threonine => 2-Oxobutanoate. L-Threonine <=> 2-Oxobutanoate + Ammonia (R00996, EC 4.3.1.19). Catalysed by threonine dehydratase: B6259_01635.
L-Leucine <=> 4-Methyl-2-oxopentanoate. L-Leucine + 2-Oxoglutarate <=> 4-Methyl-2-oxopentanoate + L-Glutamate (R01090, EC 2.6.1.42). Catalysed by branched-chain amino acid aminotransferase: B6259_04010.

Modules complete in this genome
Valine/isoleucine biosynthesis, pyruvate => valine / 2-oxobutanoate => isoleucine (M00019)
Isoleucine biosynthesis, threonine => 2-oxobutanoate => isoleucine (M00570)
Leucine biosynthesis, 2-oxoisovalerate => 2-oxoisocaproate (M00432)
